Carbohydrate-active enzymes of one genome, by CAZy family (locus or protein name [GenBank protein]).
Glycoside Hydrolases (GH) in 96 proteins; GlycosylTransferases (GT) in 52 proteins; Polysaccharide Lyases (PL) in 7 proteins; Carbohydrate Esterases (CE) in 8 proteins; Carbohydrate-Binding Modules (CBM) in 16 proteins

GH1 (1): ABFU30_18505 [XLA33644.1]
GH2 (4): ABFU30_20780 (GalB) [XLA34038.1]; ABFU30_06255 [XLA35272.1]; ABFU30_05020 [XLA35048.1]; ABFU30_14360 (GalA) [XLA32906.1]
GH3 (7): ABFU30_06250 [XLA35271.1]; ABFU30_19150 [XLA33760.1]; ABFU30_13595 [XLA36174.1]; ABFU30_14225 (NagZ) [XLA32880.1]; ABFU30_11965 [XLA32475.1]; ABFU30_20720 [XLA34028.1]; ABFU30_15260 [XLA33064.1]
GH5 (4): ABFU30_11950 [XLA32472.1]; ABFU30_00145 [XLA34171.1]; ABFU30_00150 [XLA34172.1]; ABFU30_00140 [XLA34170.1]
GH5+CBM2 (1): ABFU30_03320 [XLA34743.1]
GH5+CBM63 (1): ABFU30_03245 [XLA34730.1]
GH6 (1): ABFU30_05030 [XLA35050.1]
GH8 (1): ABFU30_17405 (BcsZ) [XLA33445.1]
GH9 (1): ABFU30_08900 [XLA35733.1]
GH10 (2): ABFU30_20775 [XLA34037.1]; ABFU30_20790 [XLA36250.1]
GH12 (2): ABFU30_04010 [XLA34867.1]; ABFU30_04015 [XLA34868.1]
GH13 (7): ABFU30_00720 [XLA34275.1]; ABFU30_02160 (TreY) [XLA34536.1]; ABFU30_04115 [XLA36059.1]; ABFU30_17065 [XLA36201.1]; ABFU30_08475 [XLA35661.1]; ABFU30_00725 (TreS) [XLA34276.1]; ABFU30_08445 [XLA35656.1]
GH15 (3): ABFU30_05585 [XLA35150.1]; ABFU30_20085 [XLA33922.1]; ABFU30_15315 [XLA33075.1]
GH16 (1): ABFU30_14710 [XLA32965.1]
GH18 (1): ABFU30_06265 [XLA35274.1]
GH19 (1): ABFU30_08435 [XLA35655.1]
GH20 (1): ABFU30_06260 [XLA35273.1]
GH23 (2): ABFU30_09235 [XLA35790.1]; ABFU30_03875 [XLA34843.1]
GH23+CBM50 (2): ABFU30_07940 [XLA35571.1]; ABFU30_15850 [XLA33170.1]
GH28 (2): ABFU30_03615 [XLA34794.1]; ABFU30_09530 [XLA35845.1]
GH29 (2): ABFU30_14365 [XLA32907.1]; ABFU30_06270 [XLA35275.1]
GH30 (2): ABFU30_16490 [XLA33280.1]; ABFU30_15320 [XLA33076.1]
GH31 (1): ABFU30_12060 [XLA32493.1]
GH33 (1): ABFU30_06220 [XLA35266.1]
GH35 (3): ABFU30_12065 (GalD) [XLA36157.1]; ABFU30_08790 [XLA35714.1]; ABFU30_06235 (GalC) [XLA35269.1]
GH37 (1): ABFU30_03270 (TreA) [XLA34734.1]
GH39 (1): ABFU30_19975 [XLA33903.1]
GH43 (1): ABFU30_20810 [XLA34042.1]
GH43+CBM91 (4): ABFU30_00800 [XLA34289.1]; ABFU30_14765 [XLA32976.1]; ABFU30_20715 [XLA36248.1]; ABFU30_20500 [XLA33991.1]
GH51 (1): ABFU30_14695 [XLA32962.1]
GH53 (2): ABFU30_14355 [XLA32905.1]; ABFU30_02945 [XLA34677.1]
GH67 (1): ABFU30_20700 [XLA34025.1]
GH73 (1): ABFU30_11085 [XLA32317.1]
GH74 (1): ABFU30_12075 [XLA32495.1]
GH77 (1): ABFU30_02155 [XLA34535.1]
GH84 (1): ABFU30_10650 [XLA32242.1]
GH92 (4): ABFU30_04205 [XLA36060.1]; ABFU30_06240 [XLA35270.1]; ABFU30_15300 [XLA33072.1]; ABFU30_21305 [XLA34126.1]
GH94 (1): ABFU30_20575 [XLA36244.1]
GH95 (1): ABFU30_12055 [XLA32492.1]
GH97 (2): ABFU30_08460 [XLA35658.1]; ABFU30_05015 [XLA35047.1]
GH103 (2): ABFU30_21000 [XLA34072.1]; ABFU30_03620 (MltB) [XLA34795.1]
GH113 (1): ABFU30_17440 [XLA33451.1]
GH125 (1): ABFU30_06245 [XLA36081.1]
GH144 (1): ABFU30_09865 [XLA35905.1]
GH146 (1): ABFU30_08830 [XLA35722.1]
GH158 (1): ABFU30_17105 [XLA33391.1]
GH186 (1): ABFU30_20935 [XLA34065.1]
GHnc (4): ABFU30_17970 [XLA33545.1]; ABFU30_02370 [XLA34573.1]; ABFU30_14410 [XLA36181.1]; ABFU30_08360 [XLA36106.1]
GT1 (2): ABFU30_19415 [XLA33804.1]; ABFU30_08625 [XLA35686.1]
GT2 (12): ABFU30_17450 [XLA33452.1]; ABFU30_06405 [XLA35299.1]; ABFU30_17415 (BcsA) [XLA33447.1]; ABFU30_12470 [XLA32566.1]; ABFU30_20125 [XLA33928.1]; ABFU30_19355 [XLA33794.1]; ABFU30_18785 [XLA33690.1]; ABFU30_17780 [XLA33511.1]; ABFU30_15715 [XLA33146.1]; ABFU30_08615 [XLA35684.1]; ABFU30_17460 [XLA33454.1]; ABFU30_18355 [XLA33615.1]
GT2+GT2 (1): ABFU30_11200 [XLA32340.1]
GT2+GTnc (1): ABFU30_06110 [XLA35246.1]
GT4 (8): ABFU30_04215 [XLA34901.1]; ABFU30_08560 [XLA35674.1]; ABFU30_17820 [XLA33518.1]; ABFU30_12435 [XLA32560.1]; ABFU30_15970 [XLA33184.1]; ABFU30_12440 [XLA36160.1]; ABFU30_18495 [XLA33642.1]; ABFU30_17840 [XLA33521.1]
GT5 (1): ABFU30_02140 (GlgA) [XLA34532.1]
GT9 (1): ABFU30_15810 [XLA33163.1]
GT19 (1): ABFU30_13810 (LpxB) [XLA32806.1]
GT20 (2): ABFU30_05580 (OtsA) [XLA35149.1]; ABFU30_05845 (GgpS) [XLA35198.1]
GT25 (1): ABFU30_01060 [XLA34339.1]
GT26 (1): ABFU30_08585 [XLA35679.1]
GT28 (1): ABFU30_17185 (MurG) [XLA36203.1]
GT30 (1): ABFU30_04230 (WaaA) [XLA34904.1]
GT32 (2): ABFU30_08925 [XLA35737.1]; ABFU30_00700 [XLA34271.1]
GT41 (1): ABFU30_16445 [XLA33271.1]
GT51 (4): ABFU30_04690 [XLA34984.1]; ABFU30_15470 (PbpC) [XLA33105.1]; ABFU30_06400 (MtgA) [XLA35298.1]; ABFU30_06115 (MrcB) [XLA35247.1]
GT70 (1): ABFU30_08575 [XLA35677.1]
GT84+GH189+GH94 (1): ABFU30_10500 [XLA36012.1]
GT94 (1): ABFU30_08565 [XLA35675.1]
GT119 (2): ABFU30_03575 (RodA) [XLA34789.1]; ABFU30_17190 (FtsW) [XLA33406.1]
GT121 (1): ABFU30_18790 [XLA33691.1]
GTnc (5): ABFU30_03945 [XLA34856.1]; ABFU30_03165 [XLA34717.1]; ABFU30_12635 [XLA32594.1]; ABFU30_17815 [XLA36210.1]; ABFU30_17485 [XLA33459.1]
PL1 (5): ABFU30_17630 (fragment) [XLA33483.1]; ABFU30_09535 (fragment) [XLA36125.1]; ABFU30_06665 [XLA35340.1]; ABFU30_17640 [XLA33485.1]; ABFU30_17635 [XLA33484.1]
PL3 (1): ABFU30_14520 [XLA32931.1]
PL10 (1): ABFU30_00620 (PelA) [XLA34256.1]
CE4 (1): ABFU30_01525 (PuuE) [XLA34425.1]
CE8 (1): ABFU30_00615 [XLA34255.1]
CE9 (1): ABFU30_03855 (NagA) [XLA34839.1]
CE11 (1): ABFU30_17155 (LpxC) [XLA33400.1]
CE12 (2): ABFU30_00765 [XLA34282.1]; ABFU30_00825 [XLA34294.1]
CE20 (2): ABFU30_20705 [XLA34026.1]; ABFU30_12070 [XLA32494.1]
CBM48+GH13 (5): ABFU30_00730 (GlgB) [XLA34277.1]; ABFU30_02150 (TreZ) [XLA34534.1]; ABFU30_02170 (GlgX) [XLA34538.1]; ABFU30_02145 [XLA34533.1]; ABFU30_05440 (GlgX) [XLA35126.1]
CBM50 (3): ABFU30_18995 [XLA33731.1]; ABFU30_18815 [XLA33696.1]; ABFU30_12285 [XLA32532.1]

This is Xanthomonas campestris pv. raphani bglFP 6794.